# Protein homeostasis > ubiquitin-proteasome system > N-degron pathways > Pro/N-degron pathway > GID ubiquitination complex > component RanBPM/GID1

Organism: Solanum lycopersicum
Source: MapMan bin assignment (MapMan store resource 539)

Genes assigned to this bin (1):
- LOC101268452 (ran-binding protein M homolog)

Identifier: 19.2.1.3.1.1
Parent bin: Protein homeostasis > ubiquitin-proteasome system > N-degron pathways > Pro/N-degron pathway > GID ubiquitination complex
